Regulon: Pavir.5KG682500 targets (part 10 of 10)
Species: Panicum virgatum
Database: PlantRegMap

Genes with the motif in their promoter, continued:
Pavir.2KG059800 Pavir.4KG374700 Pavir.9NG365200 Pavir.6KG151300 Pavir.1NG543900 Pavir.9NG676800 Pavir.3KG100600 Pavir.6NG328600 Pavir.5KG683500 Pavir.7NG099400 Pavir.7KG350400 Pavir.9KG443200 Pavir.5NG014000 Pavir.4KG253000 Pavir.4KG263300 Pavir.6NG063300 Pavir.2KG364500 Pavir.6NG058100 Pavir.3NG234100 Pavir.5KG121900 Pavir.1KG328400 Pavir.6NG321900 Pavir.9KG401400 Pavir.J630600 Pavir.9NG680500
Pavir.9NG736800 Pavir.6KG286000 Pavir.4NG266600 Pavir.J738000 Pavir.3KG431300 Pavir.1KG362200 Pavir.9NG528700 Pavir.5NG407200 Pavir.9KG350800 Pavir.8NG166500 Pavir.7NG024400 Pavir.9KG202600 Pavir.1NG179000 Pavir.9NG567000 Pavir.9KG163600 Pavir.9NG437900 Pavir.7KG344500 Pavir.5KG670100 Pavir.7NG122300 Pavir.5KG739300 Pavir.5NG286800 Pavir.1NG244300 Pavir.3KG369000 Pavir.4NG292600 Pavir.4KG309700
Pavir.1NG340300 Pavir.8NG054300 Pavir.7KG417700 Pavir.3KG568000 Pavir.1NG105200 Pavir.2NG219200 Pavir.3NG177700 Pavir.5NG153700 Pavir.7NG255200 Pavir.1NG062100 Pavir.3NG074300 Pavir.4NG346300 Pavir.2KG421400 Pavir.7KG378000 Pavir.8NG285300 Pavir.1KG329600 Pavir.8NG092600 Pavir.2NG396900 Pavir.6NG030800 Pavir.5KG362500 Pavir.5KG600600 Pavir.3KG258100 Pavir.6NG205700 Pavir.5NG002900 Pavir.2NG179100
Pavir.7NG353500 Pavir.4KG362300 Pavir.4KG166900 Pavir.6KG408700 Pavir.5KG540700 Pavir.6KG273500 Pavir.9NG503300 Pavir.2NG593100 Pavir.1NG033700 Pavir.1NG004000 Pavir.6KG364400 Pavir.J698100 Pavir.2KG319400 Pavir.8KG057700 Pavir.J744100 Pavir.5NG550900 Pavir.2NG288800 Pavir.8NG253400 Pavir.3KG317200 Pavir.5NG182200 Pavir.2KG472200 Pavir.6NG160800 Pavir.1NG005300 Pavir.2KG210800 Pavir.5KG687300
Pavir.2KG489000 Pavir.5KG032700 Pavir.5KG582100 Pavir.6KG003400 Pavir.8NG251700 Pavir.6KG101800 Pavir.4KG345500 Pavir.3NG281900 Pavir.2NG047100 Pavir.5KG253300 Pavir.8KG255000 Pavir.2KG047200 Pavir.5KG760200 Pavir.1NG062600 Pavir.1KG378300 Pavir.2NG620600 Pavir.1KG039700 Pavir.9NG742500 Pavir.5KG103700 Pavir.7NG371800 Pavir.5NG385900 Pavir.6KG281600 Pavir.5KG182000 Pavir.6NG344300 Pavir.6NG263900
Pavir.9KG239200 Pavir.5NG478700 Pavir.6NG311100 Pavir.J021500 Pavir.7KG240600 Pavir.1KG016300 Pavir.8NG264000 Pavir.3KG453100 Pavir.J184300 Pavir.2KG389500 Pavir.J226500 Pavir.J668900 Pavir.4KG039500 Pavir.J740000 Pavir.1KG507600 Pavir.5KG522500 Pavir.8KG374900 Pavir.J395200 Pavir.8KG181400 Pavir.8KG034700 Pavir.6KG312000 Pavir.5NG420000 Pavir.2NG033500 Pavir.4NG278300 Pavir.3KG293000
Pavir.3NG066900 Pavir.5KG168900 Pavir.2KG248800 Pavir.6KG187300 Pavir.3KG163900 Pavir.1KG314500 Pavir.6KG249700 Pavir.3KG027800 Pavir.8NG214200 Pavir.8KG041700 Pavir.9NG055000 Pavir.2NG394400 Pavir.3KG467100 Pavir.1NG065800 Pavir.2NG469500 Pavir.8NG129400 Pavir.5KG664800 Pavir.2KG235500 Pavir.1NG316000 Pavir.3KG211700 Pavir.2NG080600 Pavir.6KG363500 Pavir.J013200 Pavir.9NG233100 Pavir.3KG385900
Pavir.3KG074800 Pavir.7KG101300 Pavir.6NG199500 Pavir.5KG093600 Pavir.5KG234000 Pavir.J437200 Pavir.5NG572700 Pavir.9NG060000 Pavir.5KG463300 Pavir.7NG274100 Pavir.7KG306300 Pavir.6KG367100 Pavir.1KG170600 Pavir.1KG458600 Pavir.2NG005100 Pavir.5NG112200 Pavir.1KG028400 Pavir.9KG125300 Pavir.J500900 Pavir.2NG348600 Pavir.7KG308300 Pavir.J661900 Pavir.9KG080100 Pavir.1NG164800 Pavir.2NG122400
Pavir.6NG142600 Pavir.4NG164000 Pavir.1KG514500 Pavir.9KG583200 Pavir.9KG576200 Pavir.1NG378900 Pavir.1NG128000 Pavir.1NG500300 Pavir.9NG468200 Pavir.1NG344300 Pavir.4KG335100 Pavir.J423900 Pavir.9KG149000 Pavir.9KG362300 Pavir.6KG361100 Pavir.2KG174500 Pavir.1KG511900 Pavir.J499100 Pavir.7NG396200 Pavir.5KG305300 Pavir.2KG156000 Pavir.1NG019200 Pavir.1NG289000 Pavir.5KG768100 Pavir.1KG366200
Pavir.9NG670800 Pavir.6KG148500 Pavir.J268100 Pavir.2NG321900 Pavir.1KG354300 Pavir.5KG059500 Pavir.6KG143300 Pavir.1NG565300 Pavir.3KG092600 Pavir.2NG054800 Pavir.8NG022000 Pavir.3KG109200 Pavir.3NG203600 Pavir.9NG838000 Pavir.5NG582600 Pavir.6KG387100 Pavir.J336000 Pavir.2KG402300 Pavir.8KG051500 Pavir.5KG184000 Pavir.6NG307700 Pavir.3NG219600 Pavir.5KG271300 Pavir.7KG198600 Pavir.J319000
Pavir.4KG375800 Pavir.7KG252200 Pavir.J267600 Pavir.3KG513800 Pavir.9NG817000 Pavir.3KG283700 Pavir.8KG256800 Pavir.5NG128600 Pavir.1NG476300 Pavir.5KG614400 Pavir.3NG042500 Pavir.5NG138800 Pavir.7KG003100 Pavir.7NG222000 Pavir.4KG352700 Pavir.8KG235100 Pavir.7KG300500 Pavir.7NG171600 Pavir.5KG653300 Pavir.9NG738000 Pavir.2NG114800 Pavir.2NG128100 Pavir.7KG379700 Pavir.2NG232800 Pavir.5NG061500
Pavir.1KG461700 Pavir.8KG302800 Pavir.5NG106300 Pavir.5KG363300 Pavir.3NG152700 Pavir.5KG389600 Pavir.6KG084400 Pavir.5KG343800 Pavir.5KG129600 Pavir.7KG077400 Pavir.J276900 Pavir.5NG157000 Pavir.1KG281100 Pavir.8KG140000 Pavir.1KG346900 Pavir.4NG261200 Pavir.7KG199500 Pavir.7KG197500 Pavir.6NG237000 Pavir.5NG222600 Pavir.8NG279300 Pavir.3KG022700 Pavir.1NG053700 Pavir.6NG198900 Pavir.4KG096500
Pavir.1KG389400 Pavir.3KG501300 Pavir.9NG224700 Pavir.3KG135300 Pavir.2NG251400 Pavir.1KG360400 Pavir.1NG163000 Pavir.9NG761600 Pavir.3KG079200 Pavir.5KG258100 Pavir.9KG273700 Pavir.6NG215700 Pavir.9KG345500 Pavir.9NG645400 Pavir.8KG025800 Pavir.1KG331500 Pavir.J703000 Pavir.9KG427400 Pavir.9KG489000 Pavir.5NG332400 Pavir.9NG759100 Pavir.9NG267400 Pavir.5KG286900 Pavir.1KG409200 Pavir.7NG321100
Pavir.J199600 Pavir.1NG043100 Pavir.8NG231100 Pavir.J287900 Pavir.3NG263300 Pavir.1KG130200 Pavir.9NG249500 Pavir.5KG593800 Pavir.5KG735000 Pavir.9NG068300 Pavir.J353700 Pavir.3NG124300 Pavir.2KG149600 Pavir.1KG366900 Pavir.5NG316300 Pavir.5KG774700 Pavir.2KG091700 Pavir.7NG202300 Pavir.2KG453400 Pavir.J435100 Pavir.J528800 Pavir.5NG207000 Pavir.4KG085200 Pavir.9KG207200 Pavir.1NG350600
Pavir.2KG063500 Pavir.J349500 Pavir.1NG024700 Pavir.2NG187300 Pavir.2NG187500 Pavir.9KG393400 Pavir.9KG145800 Pavir.2NG083900 Pavir.J550300 Pavir.2KG587100 Pavir.5KG601400 Pavir.8KG147600 Pavir.7NG429900 Pavir.5KG485300 Pavir.9NG716600 Pavir.9NG565200 Pavir.3NG124000 Pavir.9NG622300 Pavir.7KG258000 Pavir.5KG388900 Pavir.1NG186600 Pavir.1KG082600 Pavir.2NG318700 Pavir.6KG323500 Pavir.7NG251900
Pavir.1NG015800 Pavir.9KG392500 Pavir.J315100 Pavir.5KG409000 Pavir.9NG082600 Pavir.5NG610300 Pavir.9KG225400 Pavir.1NG499200 Pavir.1NG047500 Pavir.7KG362000 Pavir.9NG490600 Pavir.5KG153100 Pavir.8NG001400 Pavir.9KG267400 Pavir.2KG252500 Pavir.2NG257100 Pavir.2NG512200 Pavir.5NG004600 Pavir.9KG577900 Pavir.J641800 Pavir.2KG461600 Pavir.5NG035200 Pavir.J501200 Pavir.5NG628300 Pavir.8NG009700
Pavir.9NG464400 Pavir.5NG560700 Pavir.7NG226900 Pavir.8KG390900 Pavir.2NG565100 Pavir.2NG165400 Pavir.9KG427000 Pavir.9KG473600 Pavir.5KG295000 Pavir.8NG191400 Pavir.5KG188300 Pavir.5NG305500 Pavir.3NG106100 Pavir.5NG409400 Pavir.5KG632500 Pavir.9NG610800 Pavir.3KG083900 Pavir.5KG336600 Pavir.2NG503000 Pavir.4KG084000 Pavir.7KG416400 Pavir.J717100 Pavir.4KG081700 Pavir.5NG376100 Pavir.6NG368100
Pavir.5KG343200 Pavir.7KG076200 Pavir.J068700 Pavir.9KG365400 Pavir.9KG408600 Pavir.9KG389600 Pavir.4KG344100 Pavir.6KG219800 Pavir.9NG636100 Pavir.J423100 Pavir.3KG417900 Pavir.2NG068700 Pavir.5NG237000 Pavir.3NG223900 Pavir.8KG017500 Pavir.5KG366800 Pavir.5KG703000 Pavir.5KG322900 Pavir.9NG246200 Pavir.8NG082200 Pavir.J165700 Pavir.5NG475700 Pavir.9KG161500 Pavir.1KG546800 Pavir.2NG300900
Pavir.2NG485800 Pavir.9KG636500 Pavir.9KG042500 Pavir.9NG547000 Pavir.5KG418600 Pavir.5NG575500 Pavir.5KG286300 Pavir.J084800 Pavir.1NG118300 Pavir.4KG321200 Pavir.2NG158700 Pavir.1NG536800 Pavir.8NG026700 Pavir.6NG016400 Pavir.2KG081800 Pavir.8KG249200 Pavir.2KG173200 Pavir.7NG027700 Pavir.5KG010900 Pavir.6NG243000 Pavir.6NG196100 Pavir.6NG182100 Pavir.2NG383700 Pavir.7NG087700 Pavir.4KG404500
Pavir.3KG200000 Pavir.2KG416600 Pavir.2KG134000 Pavir.J632000 Pavir.4KG396800 Pavir.5KG321900 Pavir.4KG364200 Pavir.6NG307200 Pavir.5KG453500 Pavir.9KG094600 Pavir.3KG359400 Pavir.9KG542100 Pavir.5KG077800 Pavir.4NG305000 Pavir.J539500 Pavir.7NG200700 Pavir.7NG251000 Pavir.J055300 Pavir.7NG184300 Pavir.1KG214900 Pavir.8NG246900 Pavir.1KG242600 Pavir.6NG271100 Pavir.9NG580800 Pavir.1KG141700
Pavir.1KG355000 Pavir.2NG535700 Pavir.5NG303400 Pavir.3KG255800 Pavir.6NG346100 Pavir.6NG114700 Pavir.3KG299000 Pavir.6KG117300 Pavir.3NG275900 Pavir.5KG524800 Pavir.9NG094000 Pavir.9NG782600 Pavir.8KG208800 Pavir.5NG518200 Pavir.6NG367200 Pavir.8KG031400 Pavir.2NG464400 Pavir.9NG164900 Pavir.9KG418000 Pavir.7KG317100 Pavir.2NG436100 Pavir.1KG152100 Pavir.2NG562000 Pavir.2KG527300 Pavir.5KG362200
Pavir.9NG564900 Pavir.J403100 Pavir.6KG273400 Pavir.2NG139700 Pavir.2KG108100 Pavir.7KG309100 Pavir.2KG574000 Pavir.3KG359700 Pavir.9NG074800 Pavir.1NG370000 Pavir.J773800 Pavir.9KG400900 Pavir.6NG204900 Pavir.9NG026800 Pavir.7NG419000 Pavir.8KG212100 Pavir.1KG438800 Pavir.3NG134300 Pavir.5NG028000 Pavir.5NG449800 Pavir.7NG166900 Pavir.1NG162100 Pavir.3NG138200 Pavir.7NG136500 Pavir.3NG032200
Pavir.9KG369800 Pavir.9NG655400 Pavir.5KG639200 Pavir.5KG490900 Pavir.J483900 Pavir.5KG613600 Pavir.1NG401000 Pavir.J443000 Pavir.2KG251500 Pavir.4NG273000 Pavir.5KG076300 Pavir.3NG006800 Pavir.1NG226800 Pavir.7NG404600 Pavir.6KG075800 Pavir.8NG130400 Pavir.9NG269200 Pavir.1NG177800 Pavir.4NG281600 Pavir.1KG010300 Pavir.J229800 Pavir.5NG227100 Pavir.4NG165500 Pavir.1KG458500 Pavir.7KG174600
Pavir.5NG548800 Pavir.1KG021300 Pavir.5KG413700 Pavir.3KG537500 Pavir.3KG496100 Pavir.9KG353500 Pavir.9KG019200 Pavir.J757000 Pavir.1NG081200 Pavir.9NG126800 Pavir.8NG003100 Pavir.8NG247100 Pavir.4NG161600 Pavir.6NG312700 Pavir.1NG549000 Pavir.1KG014600 Pavir.9KG228600 Pavir.2NG386800 Pavir.9NG150900 Pavir.8NG342000 Pavir.9KG639100 Pavir.4KG306500 Pavir.5KG126200 Pavir.2NG215500 Pavir.8NG070900
Pavir.J440100 Pavir.2KG108900 Pavir.1NG309900 Pavir.2NG131200 Pavir.9KG331900 Pavir.8NG166700 Pavir.1KG103700 Pavir.2NG034500 Pavir.9KG312000 Pavir.9KG591500 Pavir.8NG022200 Pavir.5KG722700 Pavir.7NG130300 Pavir.8KG181800 Pavir.8KG180500 Pavir.9KG007900 Pavir.5NG484700 Pavir.7KG357500 Pavir.5NG520700 Pavir.5KG666100 Pavir.2KG103700 Pavir.3KG407000 Pavir.5KG514400 Pavir.1KG242700 Pavir.7NG290200
Pavir.5NG395500 Pavir.5NG457700 Pavir.2KG237300 Pavir.7NG021600 Pavir.5NG484800 Pavir.2NG429700 Pavir.8KG092000 Pavir.6KG120900 Pavir.3NG135000 Pavir.7NG180200 Pavir.9KG534100 Pavir.7KG237100 Pavir.9NG476300 Pavir.9NG701600 Pavir.8NG045700 Pavir.5NG013900 Pavir.7KG131600 Pavir.9NG399200 Pavir.2NG407800 Pavir.3NG275200 Pavir.2KG267900 Pavir.4NG229700 Pavir.5NG377800 Pavir.9KG020700 Pavir.9KG102800
Pavir.9NG583100 Pavir.6KG401500 Pavir.5NG649100 Pavir.5KG361200 Pavir.9NG203500 Pavir.9NG753000 Pavir.3KG053700 Pavir.2KG152700 Pavir.5NG161000 Pavir.8NG264300 Pavir.6NG009100 Pavir.3KG153600 Pavir.1KG551800 Pavir.5KG188000 Pavir.7KG143700 Pavir.5KG066800 Pavir.1NG292300 Pavir.J149200 Pavir.J075300 Pavir.5KG338900 Pavir.9KG519100 Pavir.J488000 Pavir.6NG275400 Pavir.1KG225000 Pavir.3KG282400
Pavir.9KG562100 Pavir.1NG364100 Pavir.6KG136800 Pavir.5KG616700 Pavir.5NG533600 Pavir.9NG794700 Pavir.8NG196500 Pavir.8KG252700 Pavir.2KG091600 Pavir.4KG389100 Pavir.9KG026600 Pavir.J238700 Pavir.2NG622000 Pavir.5KG085300 Pavir.6NG093200 Pavir.5KG061300 Pavir.6NG316100 Pavir.7KG235000 Pavir.8NG170300 Pavir.6NG346300 Pavir.6NG220000 Pavir.J599400 Pavir.9NG263000 Pavir.5NG422400 Pavir.3KG186500
Pavir.4NG181100 Pavir.1NG147100 Pavir.8NG265500 Pavir.8KG281500 Pavir.9KG527000 Pavir.8NG108300 Pavir.5KG350600 Pavir.3NG313600 Pavir.1NG091700 Pavir.4NG097700 Pavir.2KG078100 Pavir.3NG071000 Pavir.9NG030100 Pavir.5KG289800 Pavir.9NG042900 Pavir.7KG180500 Pavir.3KG106000 Pavir.9KG413100 Pavir.5KG542400 Pavir.6NG084900 Pavir.1KG364400 Pavir.1NG082500 Pavir.2NG118100 Pavir.J202500 Pavir.5KG337700
Pavir.9NG365600 Pavir.9KG305100 Pavir.9NG729500 Pavir.J634700 Pavir.6KG294600 Pavir.5NG359300 Pavir.2NG647000 Pavir.5KG587000 Pavir.2KG124500 Pavir.5NG332800 Pavir.2NG325500 Pavir.5NG265500 Pavir.1KG475600 Pavir.9NG034200 Pavir.9NG085600 Pavir.9KG070900 Pavir.J365900 Pavir.6NG362900 Pavir.J312200 Pavir.7KG038600 Pavir.J675900 Pavir.5KG203800 Pavir.5KG484100 Pavir.7NG390400 Pavir.4KG083300
Pavir.3KG562200 Pavir.2NG250200 Pavir.7NG235200 Pavir.9NG181200 Pavir.9NG242500 Pavir.1KG516500 Pavir.J385200 Pavir.1KG300100 Pavir.6KG136000 Pavir.7NG436600 Pavir.1KG387800 Pavir.5KG113000 Pavir.7KG059700 Pavir.1NG467800 Pavir.2KG334100 Pavir.J024400 Pavir.7NG046000 Pavir.5NG594000 Pavir.9NG792700 Pavir.5KG771900 Pavir.5NG560800 Pavir.2KG296600 Pavir.3KG292500 Pavir.J481300 Pavir.1NG277900
Pavir.7NG029600 Pavir.J179400 Pavir.J707500 Pavir.1NG156800 Pavir.2NG083500 Pavir.J417400 Pavir.8NG055900 Pavir.4NG042400 Pavir.4NG242800 Pavir.5KG737500 Pavir.2KG281900 Pavir.4NG164700 Pavir.8KG224200 Pavir.9NG011500 Pavir.4NG323400 Pavir.2NG164600 Pavir.6KG087000 Pavir.5NG091300 Pavir.1KG095000 Pavir.1NG293000 Pavir.3NG292300 Pavir.2NG319000 Pavir.9NG283200 Pavir.5KG410400 Pavir.9KG640800
Pavir.9KG326300 Pavir.9NG288500 Pavir.6NG241500 Pavir.9NG010200 Pavir.5KG508900 Pavir.J592700 Pavir.9KG042400 Pavir.5NG017600 Pavir.J219900 Pavir.5KG520600 Pavir.4KG172000 Pavir.3KG005000 Pavir.8NG150400 Pavir.1NG516400 Pavir.5NG245100 Pavir.2NG435800 Pavir.7KG405600 Pavir.8NG295100 Pavir.7NG346600 Pavir.4KG017100 Pavir.4KG034200 Pavir.5NG289500 Pavir.3NG100500 Pavir.6NG124900 Pavir.9KG586200
Pavir.9KG510500 Pavir.5NG046300 Pavir.1KG237300 Pavir.9KG027800 Pavir.5KG749600 Pavir.5KG359400 Pavir.2KG546300 Pavir.5KG323200 Pavir.5NG546300 Pavir.2NG373100 Pavir.4KG230500 Pavir.8KG071500 Pavir.5KG592900 Pavir.9KG396000 Pavir.5KG780700 Pavir.7KG111300 Pavir.7NG237900 Pavir.2KG273400 Pavir.8KG137500 Pavir.1NG474700 Pavir.4NG206200 Pavir.6NG056400 Pavir.3KG352900 Pavir.6NG273400 Pavir.1KG552200
Pavir.9NG268700 Pavir.6KG089900 Pavir.9NG576900 Pavir.3KG015200 Pavir.5KG669400 Pavir.5NG033000 Pavir.5NG024700 Pavir.2NG424300 Pavir.3KG355500 Pavir.3KG122200 Pavir.2NG020900 Pavir.1NG378500 Pavir.5NG630800 Pavir.1KG410700 Pavir.2KG316000 Pavir.6NG122100 Pavir.5KG512900 Pavir.1KG171400 Pavir.9NG062800 Pavir.2NG104600 Pavir.1KG264100 Pavir.1NG473900 Pavir.2NG498800 Pavir.5NG240600 Pavir.9KG084700
Pavir.9NG795500 Pavir.J466000 Pavir.9NG401000 Pavir.6NG205000 Pavir.4KG141400 Pavir.6KG253800 Pavir.9NG431900 Pavir.9KG197600 Pavir.2NG409000 Pavir.9NG613500 Pavir.1NG346800 Pavir.5NG101000 Pavir.7NG099300 Pavir.6NG163900 Pavir.8KG082300 Pavir.3KG458500 Pavir.1KG308500 Pavir.1NG434700 Pavir.7NG001900 Pavir.3NG206500 Pavir.5NG206000 Pavir.6NG316500 Pavir.9KG015000 Pavir.9NG560200 Pavir.6KG417300
Pavir.6KG283300 Pavir.J084100 Pavir.5KG347400 Pavir.1KG515400 Pavir.7NG362500 Pavir.1KG340000 Pavir.2KG180900 Pavir.2NG528600 Pavir.9KG153800 Pavir.1KG178300 Pavir.5KG434200 Pavir.7NG212100 Pavir.2KG172500 Pavir.1NG066000 Pavir.9KG441400 Pavir.9NG171400 Pavir.1NG472300 Pavir.1KG218300 Pavir.6KG324400 Pavir.1KG505600 Pavir.9KG515800 Pavir.4KG222600 Pavir.2NG548800 Pavir.6KG224300 Pavir.J087800
Pavir.9KG043500 Pavir.5KG357000 Pavir.1KG103500 Pavir.7NG342700 Pavir.2KG135700 Pavir.4NG146100 Pavir.8NG256900 Pavir.5KG565300 Pavir.5NG405100 Pavir.9NG401100 Pavir.3NG105500 Pavir.6KG187400 Pavir.8KG079500 Pavir.1NG544200 Pavir.5KG725900 Pavir.2NG154500 Pavir.J018400 Pavir.6KG037800 Pavir.9KG054500 Pavir.7NG381700 Pavir.9NG340100 Pavir.5KG291500 Pavir.5KG374000 Pavir.6KG372900 Pavir.7KG157100
Pavir.3KG286800 Pavir.6NG270500 Pavir.J525100 Pavir.4KG087100 Pavir.6KG402900 Pavir.6KG232800 Pavir.1KG272700 Pavir.2KG387100 Pavir.9NG546600 Pavir.9KG276900 Pavir.9NG808800 Pavir.7NG251800 Pavir.9KG465900 Pavir.7KG026000 Pavir.9NG214100 Pavir.3KG113600 Pavir.4KG280000 Pavir.6NG094000 Pavir.J533200 Pavir.4KG266500 Pavir.3KG369700 Pavir.4KG372500 Pavir.6KG269100 Pavir.9KG532600 Pavir.2KG146400
Pavir.6NG247200 Pavir.9KG124600 Pavir.6NG331700 Pavir.J747000 Pavir.2NG276100 Pavir.8NG020100 Pavir.9KG384300 Pavir.1KG107500 Pavir.1KG471700 Pavir.9KG604800 Pavir.7KG165700 Pavir.9NG573900 Pavir.6NG033400 Pavir.5KG263400 Pavir.9NG315900 Pavir.J175200 Pavir.1NG226900 Pavir.3KG431700 Pavir.J260900 Pavir.4KG251800 Pavir.1KG334300 Pavir.J633600 Pavir.3KG381200 Pavir.5NG522600 Pavir.8NG073800
Pavir.1KG233800 Pavir.3KG081800 Pavir.9KG443400 Pavir.1KG505800 Pavir.1KG471600 Pavir.2NG092900 Pavir.1NG159900 Pavir.8NG232500 Pavir.3KG571000 Pavir.5KG560500 Pavir.5NG644500 Pavir.7NG213700 Pavir.2NG349600 Pavir.2NG123600 Pavir.J221800 Pavir.J618600 Pavir.3KG074600 Pavir.9NG275400 Pavir.J761000 Pavir.4NG193200 Pavir.1NG264800 Pavir.9NG102800 Pavir.1KG302500 Pavir.J603900 Pavir.5KG339700
Pavir.3KG449000 Pavir.J670900 Pavir.8NG326600 Pavir.1NG034800 Pavir.5NG602800 Pavir.6KG054800 Pavir.7KG399100 Pavir.5NG449200 Pavir.3KG016400 Pavir.1KG473600 Pavir.8KG099600 Pavir.2NG260900 Pavir.1NG443800 Pavir.9NG496500 Pavir.1KG029600 Pavir.2NG413200 Pavir.1NG010200 Pavir.J502100 Pavir.5NG173100 Pavir.7NG316800 Pavir.3KG326500 Pavir.8KG270300 Pavir.J594700 Pavir.2NG558800 Pavir.2KG044600
Pavir.9NG471200 Pavir.9KG612600 Pavir.2NG651100 Pavir.7NG050100 Pavir.4KG232800 Pavir.6KG023300 Pavir.4KG213800 Pavir.5KG347300 Pavir.5NG032200 Pavir.9KG130200 Pavir.9NG797900 Pavir.9NG676500 Pavir.9KG468600 Pavir.6KG372800 Pavir.6KG279300 Pavir.9NG801800 Pavir.5NG524000 Pavir.9KG621500 Pavir.J674100 Pavir.7KG297200 Pavir.J545400 Pavir.5KG656600 Pavir.3NG212900 Pavir.5NG096800 Pavir.2KG345700
Pavir.6KG133900 Pavir.8KG373300 Pavir.J160800 Pavir.1NG144000 Pavir.3NG281700 Pavir.7NG004800 Pavir.2NG090800 Pavir.6NG176600 Pavir.2NG054900 Pavir.J362400 Pavir.3KG462800 Pavir.7NG312800 Pavir.4KG407300 Pavir.2KG453900 Pavir.4NG021400 Pavir.5KG336800 Pavir.4NG064500 Pavir.1KG342100 Pavir.5KG003800 Pavir.8KG370300 Pavir.2NG647200 Pavir.4NG195000 Pavir.2NG538300 Pavir.6KG296000 Pavir.J426600
Pavir.9NG130800 Pavir.9NG008100 Pavir.5KG517000 Pavir.2NG249500 Pavir.3KG546200 Pavir.3KG498800 Pavir.3KG101600 Pavir.6NG266400 Pavir.7NG367900 Pavir.5NG402700 Pavir.4KG261700 Pavir.2NG588300 Pavir.1NG448100 Pavir.2KG185300 Pavir.5NG446600 Pavir.2KG442000 Pavir.5NG266700 Pavir.3KG209700 Pavir.1KG014500 Pavir.7KG353500 Pavir.9KG559000 Pavir.9NG622100 Pavir.6KG058300 Pavir.1NG183500 Pavir.6KG411800
Pavir.7NG351600 Pavir.5NG595400 Pavir.1KG410600 Pavir.2KG530600 Pavir.1NG461400 Pavir.1KG066800 Pavir.9NG173600 Pavir.6KG022900 Pavir.8KG143300 Pavir.2NG233600 Pavir.2NG074100 Pavir.9NG763800 Pavir.6KG389400 Pavir.2NG419900 Pavir.9KG543800 Pavir.1KG154100 Pavir.5NG562100 Pavir.5KG040700 Pavir.7NG070600 Pavir.5KG495600 Pavir.7KG336100 Pavir.J656900 Pavir.2KG303000 Pavir.6NG106800 Pavir.J583600
Pavir.1NG539700 Pavir.9NG168600 Pavir.8KG350600 Pavir.2KG571700 Pavir.7NG243100 Pavir.2KG568600 Pavir.4NG116800 Pavir.1KG210000 Pavir.5NG036200 Pavir.5KG620100 Pavir.8KG147700 Pavir.9KG271700 Pavir.4KG044000 Pavir.9KG519700 Pavir.2KG357000 Pavir.1NG531000 Pavir.5KG734500 Pavir.J273400 Pavir.5NG549500 Pavir.1NG051200 Pavir.J280000 Pavir.4NG081700 Pavir.5KG210600 Pavir.7KG376200 Pavir.5NG456900
Pavir.4KG044200 Pavir.8NG147100 Pavir.2KG337800 Pavir.J044300 Pavir.1KG446700 Pavir.7KG281100 Pavir.1NG045200 Pavir.2NG393800 Pavir.5KG085200 Pavir.1KG417500 Pavir.9KG050700 Pavir.3KG340100 Pavir.7NG266700 Pavir.7KG157900 Pavir.6NG183800 Pavir.8KG384800 Pavir.2NG360900 Pavir.8KG243300 Pavir.9NG652000 Pavir.9KG503600 Pavir.5KG452900 Pavir.7NG326100 Pavir.3KG278000 Pavir.3KG424500 Pavir.3KG019900
Pavir.6NG027000 Pavir.J022400 Pavir.2KG125900 Pavir.9KG554300 Pavir.9KG442500 Pavir.3NG117500 Pavir.7KG133800 Pavir.5NG392600 Pavir.1KG530700 Pavir.1KG029800 Pavir.5KG092400 Pavir.9NG739500 Pavir.5KG768500 Pavir.7NG045400 Pavir.7KG364100 Pavir.1NG477800 Pavir.1NG480200 Pavir.1NG460400 Pavir.6NG088600 Pavir.5KG440500 Pavir.9KG452800 Pavir.2KG549000 Pavir.5KG017100 Pavir.8NG135800 Pavir.8NG050600
Pavir.3NG198800 Pavir.9NG504300 Pavir.1KG117300 Pavir.9NG808000 Pavir.9KG299400 Pavir.9NG176800 Pavir.1KG078700 Pavir.9NG532800 Pavir.9NG010400 Pavir.7NG231400 Pavir.1NG076400 Pavir.2NG326000 Pavir.9NG476700 Pavir.4KG154800 Pavir.4NG206700 Pavir.6NG358800 Pavir.6NG254800 Pavir.9NG570400 Pavir.5NG143000 Pavir.2KG325700 Pavir.5KG427000 Pavir.1NG051600 Pavir.8KG028300 Pavir.7NG009100 Pavir.1KG129700
Pavir.9KG140700 Pavir.8NG083100 Pavir.7KG079100 Pavir.2KG006300 Pavir.1NG128300 Pavir.2NG245300 Pavir.1NG294800 Pavir.6KG207800 Pavir.6NG215100 Pavir.5KG170200 Pavir.7NG298000 Pavir.3KG249600 Pavir.1NG284400 Pavir.J213700 Pavir.4NG189900 Pavir.2KG479400 Pavir.2KG073100 Pavir.5NG217400 Pavir.9NG384300 Pavir.9KG028600 Pavir.5NG271700 Pavir.9KG456800 Pavir.2NG307900 Pavir.J135000 Pavir.5KG051200
Pavir.7NG192200 Pavir.8KG052000 Pavir.9KG217700 Pavir.4NG031600 Pavir.5KG702000 Pavir.9KG123000 Pavir.5NG470000 Pavir.7KG034600 Pavir.2KG162800 Pavir.2KG320900 Pavir.6KG368400 Pavir.1KG385100 Pavir.9NG298900 Pavir.5NG021800 Pavir.2NG182200 Pavir.5KG778500 Pavir.1NG033400 Pavir.3KG556600 Pavir.5KG334100 Pavir.5KG193300 Pavir.7KG313500 Pavir.2KG205700 Pavir.2NG498700 Pavir.8KG386700 Pavir.1KG003500
Pavir.6NG277700 Pavir.9KG079700 Pavir.5NG123400 Pavir.J732600 Pavir.7KG014800 Pavir.9NG713600 Pavir.1KG395600 Pavir.1KG259500 Pavir.9NG641500 Pavir.1NG385400 Pavir.9NG006700 Pavir.4KG370300 Pavir.5KG222100 Pavir.3KG154900 Pavir.4KG374000 Pavir.4NG190600 Pavir.9KG456400 Pavir.6NG274700 Pavir.9KG530100 Pavir.5NG206800 Pavir.1KG456500 Pavir.4KG358600 Pavir.6KG391000 Pavir.2NG482800 Pavir.1KG492000
Pavir.6NG011200 Pavir.9KG268400 Pavir.2NG325000 Pavir.2KG433300 Pavir.5KG400700 Pavir.8NG192400 Pavir.2KG501700 Pavir.9KG172400 Pavir.8KG330000 Pavir.2NG000600 Pavir.5KG043900 Pavir.9NG045900 Pavir.5NG013200 Pavir.1KG085700 Pavir.1NG185800 Pavir.3KG542500 Pavir.J286000 Pavir.1NG322800 Pavir.2NG289200 Pavir.2NG421900 Pavir.9NG318500 Pavir.9NG656600 Pavir.5NG603100 Pavir.7KG362800 Pavir.9KG189200
Pavir.7KG378900 Pavir.9NG281300 Pavir.2NG274900 Pavir.5KG090900 Pavir.4KG011100 Pavir.2KG553100 Pavir.9NG545200 Pavir.6KG097000 Pavir.J095300 Pavir.4KG099000 Pavir.6KG342800 Pavir.2NG544700 Pavir.9NG064900 Pavir.5KG327300 Pavir.7NG355100 Pavir.7KG343000 Pavir.3KG004000 Pavir.9NG002300 Pavir.9NG583400 Pavir.1KG008000 Pavir.5KG154000 Pavir.5NG168000 Pavir.4KG064900 Pavir.1KG548500 Pavir.3KG026300
Pavir.9KG545000 Pavir.8KG082500 Pavir.3KG324000 Pavir.2NG530100 Pavir.5KG270400 Pavir.6KG306300 Pavir.7KG092600 Pavir.J189400 Pavir.6KG315900 Pavir.1NG332400 Pavir.6NG009400 Pavir.7NG307500 Pavir.9NG112100 Pavir.5KG143300 Pavir.3KG185600 Pavir.1NG555900 Pavir.J514900 Pavir.1KG002700 Pavir.8NG229700 Pavir.4KG269800 Pavir.3NG145600 Pavir.5KG764500 Pavir.7NG141700 Pavir.3KG291300 Pavir.7NG375900
Pavir.6KG090600 Pavir.5KG105500 Pavir.7NG102800 Pavir.4NG337700 Pavir.3KG225100 Pavir.4NG033600 Pavir.6NG329000 Pavir.4KG342200 Pavir.8KG015700 Pavir.8NG164900 Pavir.9KG225900 Pavir.J139100 Pavir.9NG836600 Pavir.9KG293900 Pavir.7KG275100 Pavir.1NG024800 Pavir.1NG279600 Pavir.1NG215400 Pavir.3KG335200 Pavir.9NG689200 Pavir.1KG123400 Pavir.3KG437600 Pavir.2NG158400 Pavir.8KG138800 Pavir.9NG304300
Pavir.5NG605900 Pavir.6NG003400 Pavir.J042800 Pavir.9NG489900 Pavir.2KG249500 Pavir.2NG119900 Pavir.2NG262900 Pavir.5KG637500 Pavir.2NG592700 Pavir.9NG175900 Pavir.1NG554500 Pavir.5KG507200 Pavir.8KG279400 Pavir.4KG411800 Pavir.9KG628500 Pavir.5KG760500 Pavir.5KG557400 Pavir.2KG002500 Pavir.3KG222400 Pavir.J486500 Pavir.3KG172300 Pavir.6NG353700 Pavir.8KG049000 Pavir.2NG575500 Pavir.4KG026800
Pavir.9NG731300 Pavir.1KG004000 Pavir.9NG064600 Pavir.1NG313600 Pavir.J740200 Pavir.3KG319300 Pavir.9KG631500 Pavir.5NG288100 Pavir.5KG577800 Pavir.7NG177300 Pavir.3NG215900 Pavir.7KG397700 Pavir.2NG642000 Pavir.3NG257900 Pavir.J611600 Pavir.5KG237000 Pavir.2NG463400 Pavir.6KG211300 Pavir.1KG225700 Pavir.1NG187500 Pavir.9KG497000 Pavir.3NG229700 Pavir.3NG087100 Pavir.J581200 Pavir.8KG082200
Pavir.3KG127800 Pavir.4KG273300 Pavir.3NG305300 Pavir.J127000 Pavir.4KG347300 Pavir.9NG689700 Pavir.3KG316200 Pavir.5NG451400 Pavir.J414200 Pavir.4NG264200 Pavir.5NG386100 Pavir.9NG646000 Pavir.6NG253600 Pavir.6NG124200 Pavir.7KG414100 Pavir.8KG371100 Pavir.2NG033400 Pavir.J141100 Pavir.1NG022200 Pavir.6NG115000 Pavir.1NG433500 Pavir.6KG045900 Pavir.8NG291200 Pavir.7NG396100 Pavir.1KG076600
Pavir.5NG394300 Pavir.6KG050300 Pavir.7KG433100 Pavir.2NG026900 Pavir.7NG064500 Pavir.7NG024200 Pavir.3KG238200 Pavir.J007400 Pavir.5KG442900 Pavir.5KG341800 Pavir.9NG057500 Pavir.4NG131000 Pavir.3KG524500 Pavir.9NG074100 Pavir.6KG205900 Pavir.9NG096400 Pavir.7NG410100 Pavir.J548300 Pavir.5NG584000 Pavir.2NG530900 Pavir.5KG021400 Pavir.9KG266500 Pavir.J100800 Pavir.4KG279600 Pavir.4NG079000
Pavir.5NG067200 Pavir.5KG090100 Pavir.2KG141000 Pavir.2KG061800 Pavir.9NG555300 Pavir.9KG302800 Pavir.3NG108200 Pavir.1NG132100 Pavir.2NG053200 Pavir.2NG328500 Pavir.J365500 Pavir.9KG587700 Pavir.9NG448600 Pavir.9KG008800 Pavir.5KG606000 Pavir.J035400 Pavir.8KG015500 Pavir.2NG350000 Pavir.8KG280500 Pavir.9KG373700 Pavir.5NG458100 Pavir.J670300 Pavir.J605000 Pavir.7NG395600 Pavir.1KG398900
Pavir.3NG015300 Pavir.5NG110600 Pavir.1KG126700 Pavir.1KG023900 Pavir.9NG557400 Pavir.5NG524400 Pavir.1KG446200 Pavir.3KG367900 Pavir.9KG105800 Pavir.5NG580600 Pavir.2NG272100 Pavir.7KG015700 Pavir.2NG480400 Pavir.2KG179800 Pavir.J061100 Pavir.5NG363500 Pavir.6KG251500 Pavir.3KG153800 Pavir.1NG377200 Pavir.9KG201400 Pavir.4KG158600 Pavir.4NG113800 Pavir.4KG396700 Pavir.1KG460300 Pavir.3KG525300
Pavir.9NG204300 Pavir.3NG319600 Pavir.6KG355000 Pavir.8NG032800 Pavir.J462600 Pavir.3KG119500 Pavir.8NG130800 Pavir.7NG278600 Pavir.5KG575900 Pavir.8NG156800 Pavir.J235700 Pavir.2KG446300 Pavir.8NG140100 Pavir.1KG141000 Pavir.5NG110800 Pavir.6NG103200 Pavir.7KG011000 Pavir.1KG455000 Pavir.1NG421500 Pavir.4KG159000 Pavir.5NG212900 Pavir.2NG044700 Pavir.5KG630000 Pavir.2NG569300 Pavir.3KG097100
Pavir.2KG448200 Pavir.6KG296700 Pavir.5NG108100 Pavir.2NG414300 Pavir.1NG345600 Pavir.6NG248700 Pavir.6NG062200 Pavir.J701400 Pavir.9KG233600 Pavir.5KG028600 Pavir.1KG008800 Pavir.7NG415200 Pavir.1NG051800 Pavir.4KG271000 Pavir.1NG483800 Pavir.2NG530600 Pavir.2KG454800 Pavir.4NG271300 Pavir.5NG404500
